# Protein homeostasis > proteolysis > metallopeptidase activities > FtsH endopeptidase activities > FtsH mitochondrial protease complexes

Organism: Arabidopsis thaliana
Source: MapMan bin assignment (MapMan store resource 532)

Protein homeostasis > proteolysis > metallopeptidase activities > FtsH endopeptidase activities > FtsH mitochondrial protease complexes > i-AAA protease activities (2):
FTSH11, ftsh4

Protein homeostasis > proteolysis > metallopeptidase activities > FtsH endopeptidase activities > FtsH mitochondrial protease complexes > m-AAA protease heterodimers (4):
ftsh10 ftsh3 PHB3 PHB4

Identifier: 19.4.5.8.1
Parent bin: Protein homeostasis > proteolysis > metallopeptidase activities > FtsH endopeptidase activities
Child terms with annotated genes: Protein homeostasis > proteolysis > metallopeptidase activities > FtsH endopeptidase activities > FtsH mitochondrial protease complexes > i-AAA protease activities (2); Protein homeostasis > proteolysis > metallopeptidase activities > FtsH endopeptidase activities > FtsH mitochondrial protease complexes > m-AAA protease heterodimers (4)
